# Nucleotide metabolism > pyrimidines > catabolism > beta-ureidopropionase (PYD3)

Organism: Marchantia polymorpha
Source: MapMan bin assignment (PLAZA 5.0)

Genes assigned to this bin (1):
- Mapoly0006s0006

Identifier: 6.2.4.5
Parent bin: Nucleotide metabolism > pyrimidines > catabolism
